MapMan bin: RNA processing > organelle machinery > RNA modification > A-to-I RNA editing > chloroplast-tRNA adenosine deaminase
Species: Citrus clementina
Database: MapMan bin assignment (PLAZA 5.0)
Identifier: 16.11.3.4.1
Parent bin: RNA processing > organelle machinery > RNA modification > A-to-I RNA editing

Genes assigned to this bin (1):
- LOC18043243 (tRNA(adenine(34)) deaminase, chloroplastic)
